MapMan bin: Cell cycle organisation > mitosis and meiosis > chromosome segregation > kinetochore proteins > center kinetochore protein (Mis12)
Species: Physcomitrium patens
Database: MapMan bin assignment (PLAZA 5.0)
Identifier: 13.3.2.3.3
Parent bin: Cell cycle organisation > mitosis and meiosis > chromosome segregation > kinetochore proteins

Genes assigned to this bin (1):
- LOC112279170 (uncharacterized LOC112279170)
